RNA polymerase in Anaplasma phagocytophilum HZ

Genome GCF_000013125.1 (Alphaproteobacteria); 5 of 16 orthologous groups present.

- RpoA, DNA-directed RNA polymerase, alpha subunit/40 kD subunit (COG0202): APH_RS01335 (WP_011450438.1, 344 aa)
- RpoB, DNA-directed RNA polymerase, beta subunit/140 kD subunit (COG0085): APH_RS04060 (WP_011451096.1, 1383 aa)
- RpoC, DNA-directed RNA polymerase, beta' subunit/160 kD subunit (COG0086): APH_RS04055 (WP_011451095.1, 1409 aa)
- RpoD, DNA-directed RNA polymerase, sigma subunit (sigma70/sigma32) (COG0568): APH_RS02450 (WP_021799040.1, 622 aa), APH_RS03110 (WP_011450859.1, 289 aa)
- RpoZ, DNA-directed RNA polymerase, subunit K/omega (COG1758): APH_RS02230 (WP_011450631.1, 135 aa)
Not found in this genome: RpoE (COG1595), RpoE (COG3343), RpoEps (COG5503), RpoF (COG1460), RpoN (COG1508), FliA (COG1191), RPB5 (COG2012), RPB7 (COG1095), RPB9 (COG1594), RPB11 (COG1761), RPC10 (COG1996)
